# Cysteine and methionine metabolism - Lachnoclostridium sp. YL32
KEGG pathway lacy00270
Organism: Lachnoclostridium sp. YL32 (Prokaryotes > Bacteria > Clostridia > Lachnoclostridium)
The steps and any description are KEGG's general ones. This genome's genes are matched to them by orthology.
Class: Metabolism > Amino acid metabolism

## Cysteine biosynthesis, serine => cysteine (module M00021, complete in this genome)
1) L-Serine <=> O-Acetyl-L-serine. L-Serine + Acetyl-CoA <=> O-Acetyl-L-serine + CoA (R00586, EC 2.3.1.30). Catalysed by serine O-acetyltransferase: A4V08_13550.
2) O-Acetyl-L-serine + Hydrogen sulfide => L-Cysteine. O-Acetyl-L-serine + Hydrogen sulfide <=> L-Cysteine + Acetate (R00897, EC 2.5.1.47). Catalysed by cysteine synthase: A4V08_15970.

## Methionine biosynthesis, aspartate => homoserine => methionine (module M00017, partly present)
1) L-Aspartate => 4-Phospho-L-aspartate. ATP + L-Aspartate <=> ADP + 4-Phospho-L-aspartate (R00480, EC 2.7.2.4). Catalysed by aspartate kinase: A4V08_12205, A4V08_33905.
2) 4-Phospho-L-aspartate => L-Aspartate 4-semialdehyde. L-Aspartate 4-semialdehyde + Orthophosphate + NADP+ <=> 4-Phospho-L-aspartate + NADPH + H+ (R02291, EC 1.2.1.11). Catalysed by aspartate-semialdehyde dehydrogenase: A4V08_01695.
3) L-Aspartate 4-semialdehyde <=> L-Homoserine. L-Homoserine + NAD+ <=> L-Aspartate 4-semialdehyde + NADH + H+ (R01773, EC 1.1.1.3). Catalysed by homoserine dehydrogenase: A4V08_22320. Alternatively: L-Homoserine + NADP+ <=> L-Aspartate 4-semialdehyde + NADPH + H+ (R01775, EC 1.1.1.3). Catalysed by homoserine dehydrogenase: A4V08_22320.
4) L-Homoserine <=> O-Succinyl-L-homoserine. Succinyl-CoA + L-Homoserine <=> CoA + O-Succinyl-L-homoserine (R01777, EC 2.3.1.46). Catalysed by homoserine O-succinyltransferase/O-acetyltransferase: A4V08_32485.
5) O-Succinyl-L-homoserine => L-Cystathionine. Reaction R03260. No gene is listed for this step.
6) From the product of step 3: L-Homoserine => O-Phospho-L-homoserine. Reaction R01771. No gene is listed for this step.
7) O-Phospho-L-homoserine => L-Cystathionine. Reaction R13363. No gene is listed for this step.
8) L-Cystathionine => L-Homocysteine. L-Cystathionine + H2O <=> L-Homocysteine + Ammonia + Pyruvate (R01286, EC 4.4.1.13). Catalysed by cysteine-S-conjugate beta-lyase: A4V08_05320, A4V08_08625, A4V08_11790, A4V08_12350, A4V08_12465, A4V08_35555.
9) L-Homocysteine => L-Methionine. 5-Methyltetrahydrofolate + L-Homocysteine <=> Tetrahydrofolate + L-Methionine (R00946, EC 2.1.1.13). Catalysed by 5-methyltetrahydrofolate--homocysteine methyltransferase: A4V08_05225.

## Methionine degradation (module M00035, partly present)
1) L-Methionine => S-Adenosyl-L-methionine. Orthophosphate + Diphosphate + S-Adenosyl-L-methionine <=> ATP + L-Methionine + H2O (R00177, EC 2.5.1.6). Catalysed by S-adenosylmethionine synthetase: A4V08_01415, A4V08_17665.
2) S-Adenosyl-L-methionine => S-Adenosyl-L-homocysteine. S-Adenosyl-L-methionine + DNA cytosine <=> S-Adenosyl-L-homocysteine + 5-Methylcytosine in DNA (R04858, EC 2.1.1.37). Catalysed by DNA (cytosine-5)-methyltransferase 1: A4V08_09370, A4V08_11385, A4V08_12550, A4V08_27755, A4V08_28505, A4V08_36645.
3) S-Adenosyl-L-homocysteine => L-Homocysteine. Reaction R00192. No gene is listed for this step.
4) L-Serine + L-Homocysteine => L-Cystathionine. Reaction R01290. No gene is listed for this step.

## Further reactions
5'-Methylthioadenosine => 5-Methylthio-D-ribose. 5'-Methylthioadenosine + H2O <=> Adenine + 5-Methylthio-D-ribose (R01401, EC 3.2.2.9). Catalysed by adenosylhomocysteine nucleosidase: A4V08_15010.
5-Methylthio-D-ribose => S-Methyl-5-thio-D-ribose 1-phosphate. ATP + 5-Methylthio-D-ribose <=> ADP + S-Methyl-5-thio-D-ribose 1-phosphate (R04143, EC 2.7.1.100). Catalysed by 5-methylthioribose kinase: A4V08_15540.
5'-Methylthioadenosine => S-Methyl-5-thio-D-ribose 1-phosphate. 5'-Methylthioadenosine + Orthophosphate <=> Adenine + S-Methyl-5-thio-D-ribose 1-phosphate (R01402, EC 2.4.2.28). Catalysed by purine-nucleoside/S-methyl-5'-thioadenosine phosphorylase / adenosine deaminase: A4V08_34585.
S-Methyl-5-thio-D-ribose 1-phosphate <=> S-Methyl-5-thio-D-ribulose 1-phosphate (R04420, EC 5.3.1.23). Catalysed by methylthioribose-1-phosphate isomerase: A4V08_15535.
S-Adenosyl-L-homocysteine => S-Ribosyl-L-homocysteine. S-Adenosyl-L-homocysteine + H2O <=> S-Ribosyl-L-homocysteine + Adenine (R00194, EC 3.2.2.9). Catalysed by adenosylhomocysteine nucleosidase: A4V08_15010.
Methanethiol => L-Methionine. O-Acetyl-L-homoserine + Methanethiol <=> L-Methionine + Acetate (R00651, EC 2.5.1.49). Catalysed by O-acetylhomoserine (thiol)-lyase: A4V08_02735, A4V08_29760.
5'-Methylthioadenosine => 5'-S-Methyl-5'-thioinosine. 5'-Methylthioadenosine + H2O <=> 5'-S-Methyl-5'-thioinosine + Ammonia (R09660, EC 3.5.4.31). Catalysed by 5-methylthioadenosine/S-adenosylhomocysteine deaminase: A4V08_12505, A4V08_30615.
S-Inosyl-L-homocysteine => S-Adenosyl-L-homocysteine. S-Adenosyl-L-homocysteine + H2O <=> S-Inosyl-L-homocysteine + Ammonia (R00193, EC 3.5.4.28). Catalysed by 5-methylthioadenosine/S-adenosylhomocysteine deaminase: A4V08_12505, A4V08_30615.
L-Homoserine => O-Acetyl-L-homoserine. Acetyl-CoA + L-Homoserine <=> CoA + O-Acetyl-L-homoserine (R01776, EC 2.3.1.31). Catalysed by homoserine O-succinyltransferase/O-acetyltransferase: A4V08_32485.
O-Acetyl-L-homoserine => L-Homocysteine. O-Acetyl-L-homoserine + Hydrogen sulfide <=> L-Homocysteine + Acetate (R01287, EC 2.5.1.49). Catalysed by O-acetylhomoserine (thiol)-lyase: A4V08_02735, A4V08_29760.
O-Acetyl-L-homoserine => L-Homocysteine. O-Acetyl-L-homoserine + Thiosulfate + Thioredoxin + H+ <=> L-Homocysteine + Sulfite + Thioredoxin disulfide + Acetate (R02026). Catalysed by O-acetylhomoserine (thiol)-lyase: A4V08_02735, A4V08_29760.
2-Oxobutanoate <=> (S)-2-Aminobutanoate. (S)-2-Aminobutanoate + 2-Oxoglutarate <=> 2-Oxobutanoate + L-Glutamate (R10991, EC 2.6.1.42). Catalysed by branched-chain amino acid aminotransferase: A4V08_13560.
L-Cysteine <=> Pyruvate. L-Cysteine + H2O <=> Hydrogen sulfide + Pyruvate + Ammonia (R00782, EC 4.4.1.13). Catalysed by cysteine-S-conjugate beta-lyase: A4V08_05320, A4V08_08625, A4V08_11790, A4V08_12350, A4V08_12465, A4V08_35555.
3-Sulfino-L-alanine => 3-Sulfinylpyruvate. 3-Sulfino-L-alanine + 2-Oxoglutarate <=> 3-Sulfinylpyruvate + L-Glutamate (R02619, EC 2.6.1.1). Catalysed by aspartate aminotransferase: A4V08_33315.
Mercaptopyruvate => 3-Mercaptolactate. 3-Mercaptolactate + NAD+ <=> Mercaptopyruvate + NADH + H+ (R03104, EC 1.1.1.27). Catalysed by L-lactate dehydrogenase: A4V08_26480.
L-Cysteine <=> Mercaptopyruvate. L-Cysteine + 2-Oxoglutarate <=> Mercaptopyruvate + Glutamate (R00896, EC 2.6.1.1). Catalysed by aspartate aminotransferase: A4V08_33315.
L-Cysteate <=> 3-Sulfopyruvate. L-Cysteate + 2-Oxoglutarate <=> 3-Sulfopyruvate + L-Glutamate (R02433, EC 2.6.1.1). Catalysed by aspartate aminotransferase: A4V08_33315.
L-Cystine => Thiocysteine. L-Cystine + H2O <=> Pyruvate + Ammonia + Thiocysteine (R02408, EC 4.4.1.13). Catalysed by cysteine-S-conjugate beta-lyase: A4V08_05320, A4V08_08625, A4V08_11790, A4V08_12350, A4V08_12465, A4V08_35555.
L-Serine => Dehydroalanine. L-Serine <=> Dehydroalanine + H2O (R00590, EC 4.3.1.17). Catalysed by L-serine dehydratase: A4V08_33305, A4V08_33310.
O-Phospho-L-serine <=> 3-Phosphonooxypyruvate. O-Phospho-L-serine + 2-Oxoglutarate <=> 3-Phosphonooxypyruvate + L-Glutamate (R04173, EC 2.6.1.52). Catalysed by phosphoserine aminotransferase: A4V08_23510.
3-Phosphonooxypyruvate <=> 3-Phospho-D-glycerate. 3-Phospho-D-glycerate + NAD+ <=> 3-Phosphonooxypyruvate + NADH + H+ (R01513, EC 1.1.1.95). Catalysed by D-3-phosphoglycerate dehydrogenase / 2-oxoglutarate reductase: A4V08_23515.
O-Phospho-L-serine => L-Cysteine. O-Phospho-L-serine + Hydrogen sulfide <=> L-Cysteine + Orthophosphate (R07274, EC 2.5.1.47). Catalysed by cysteine synthase: A4V08_15970.

## Modules complete in this genome
Cysteine biosynthesis, serine => cysteine (M00021)
